Organism: Rattus rattus
Source: Rat Genome Database Pathway Ontology annotations
Evidence codes: ISO sequence orthology

Genes annotated directly (3):
- Cast (calpastatin): ISO PMID:17429681
- Capn2 (calpain 2): ISO PMID:17429681
- Capn1 (calpain 1): ISO PMID:17429681

Pathway: the proteolytic pathway involving calcium-dependent proteases
A protein degradation pathway that involves calcium-dependent proteases  (e.g., calpains) ,
Identifier: PW:0000183
Parent terms: is a protein degradation pathway
